Clade-specific metabolism > Brassicaceae
Marchantia polymorpha, MapMan bin assignment (MapMan store resource 538)

Identifier: 30.1
Parent bin: Clade-specific metabolism
Child terms with annotated genes: Clade-specific metabolism > Brassicaceae > glucosinolate biosynthesis (5); Clade-specific metabolism > Brassicaceae > glucosinolate degradation (2)

Clade-specific metabolism > Brassicaceae > glucosinolate biosynthesis (5):
mapoly0081s0061, mapoly0071s0064, mapoly0001s0104, mapoly0045s0032, mapoly0001s0386

Clade-specific metabolism > Brassicaceae > glucosinolate degradation (2):
- mapoly0069s0046
- mapoly0150s0021
